EMBL GEMs Fluoribacter dumoffii NY 23: Alanine and Aspartate Metabolism
Organism: Fluoribacter dumoffii NY 23
8 reactions and 11 genes.
The model file names no subsystems; reactions are grouped by the subsystem or pathway that their identifiers have in BiGG, VMH, KEGG or MetaCyc, so a group may be only a fragment of its pathway.

- L-Alanine <=> D-Alanine in the cytosol. Alanine racemase (EC 5.1.1.1), encoded by alr or KYQ_RS12655.
- 2-Oxoglutarate + L-Alanine <=> L-Glutamate + Pyruvate in the cytosol. L-alanine transaminase (EC 2.6.1.2), encoded by alaC or KYQ_RS00170.
- 2-Oxoglutarate + L-Aspartate <=> L-Glutamate + Oxaloacetate in the cytosol. Aspartate transaminase (EC 2.6.1.1), encoded by KYQ_RS01520 or KYQ_RS00170 or KYQ_RS16535.
- L-Asparagine + H2O => L-Aspartate + Ammonium in the periplasm. L-asparaginase (EC 3.5.1.38), encoded by ansA.
- L-Asparagine + H2O => L-Aspartate + Ammonium in the cytosol. L-asparaginase (EC 3.5.1.38), encoded by ansA or KYQ_RS11715.
- L-Aspartate + ATP + L-Glutamine + H2O => AMP + L-Asparagine + L-Glutamate + H+ + Diphosphate in the cytosol. Asparagine synthase (glutamine-hydrolysing) (EC 6.3.5.4), encoded by KYQ_RS05455.
- L-Aspartate + ATP + Ammonium => AMP + L-Asparagine + H+ + Diphosphate in the cytosol. Asparagine synthetase (EC 6.3.1.1), encoded by WP_010655003.1.
- L-Aspartate + H2O + O2 => Hydrogen peroxide + Ammonium + Oxaloacetate in the cytosol. L-aspartate oxidase (EC 1.4.3.2), encoded by nadB.